3-deoxy-D-manno-octulosonate biosynthesis in Flavobacterium beibuense

Class: Carbohydrate biosynthesis. Proteins placed by automatic annotation (unreviewed entries).

Sub-pathway: 3-deoxy-D-manno-octulosonate from D-ribulose 5-phosphate
Step 2 of 3: 3-deoxy-8-phosphooctulonate synthase (EC 2.5.1.55). Genes: NU09_0949 (A0A444WEU5)
  D-arabinose 5-phosphate + phosphoenolpyruvate + H2O = 3-deoxy-alpha-D-manno-2-octulosonate-8-phosphate + phosphate [RHEA:14053]
